Target: TLR8
Organism: Homo sapiens
Evidence: text mining, prediction, high-throughput screens or automatic expansion of pathway diagrams; not curated as such by hand
Identifier: Q9NR97
Protein name: Toll-like receptor 8

Text-mined or predicted regulation:
- AIRE (Autoimmune regulator) induces transcription of TLR8 [ExTRI; PMID 21628060]
- CEBPB (CCAAT/enhancer-binding protein beta) induces transcription of TLR8 [ExTRI; PMID 20829351]
- CEBPD (CCAAT/enhancer-binding protein delta) induces transcription of TLR8 [ExTRI; PMID 20829351]
- STAT1 (Signal transducer and activator of transcription 1-alpha/beta) induces transcription of TLR8 [ExTRI, PAZAR, DoRothEA confidence D; PMID 20829351]
- Transcription factors without a cited paper, each regulates transcription of TLR8: CTCF, ETS1, FOS, FOXA1, FOXP1, GATA3, TFAP2C [PAZAR, DoRothEA confidence D]